Glycerophospholipid metabolism in Isoalcanivorax pacificus W11-5

Class: Membrane lipid metabolism. Proteins placed by automatic annotation (unreviewed entries).

Member: glycerol-3-phosphate dehydrogenase [NAD(P)(+)] (EC 1.1.1.94); glycerol-3-phosphate dehydrogenase (NAD(+)) (EC 1.1.1.8). Genes: gpsA (S7S_08045, A0A0B4XMX4)
  sn-glycerol 3-phosphate + NAD(+) = dihydroxyacetone phosphate + NADH + H(+) [RHEA:11092]
  sn-glycerol 3-phosphate + NADP(+) = dihydroxyacetone phosphate + NADPH + H(+) [RHEA:11096]
